# Vesicle trafficking > retrograde trafficking > Retromer-mediated protein recycling > BLOC-1 regulatory complex > component BLOS2

Organism: Glycine max
Source: MapMan bin assignment (MapMan store resource 533)

Genes assigned to this bin (2):
- LOC100305617 (uncharacterized LOC100305617)
- LOC100782608 (biogenesis of lysosome-related organelles complex 1 subunit 2)

Identifier: 22.2.4.3.2
Parent bin: Vesicle trafficking > retrograde trafficking > Retromer-mediated protein recycling > BLOC-1 regulatory complex
